Chorismate biosynthesis in Altericroceibacterium endophyticum

Class: Metabolic intermediate biosynthesis. Proteins placed by automatic annotation (unreviewed entries).

Sub-pathway: chorismate from D-erythrose 4-phosphate and phosphoenolpyruvate
Step 2 of 7: 3-dehydroquinate synthase (EC 4.2.3.4). Genes: aroB (GRI91_03185, A0A6I4T3V4)
  7-phospho-2-dehydro-3-deoxy-D-arabino-heptonate = 3-dehydroquinate + phosphate [RHEA:21968]
Step 3 of 7: 3-dehydroquinate dehydratase (EC 4.2.1.10). Genes: aroQ (GRI91_00805, A0A6I4T2E2)
  3-dehydroquinate = 3-dehydroshikimate + H2O [RHEA:21096]
Step 4 of 7: shikimate dehydrogenase (NADP(+)) (EC 1.1.1.25). Genes: aroE (GRI91_07760, A0A6I4T409)
  shikimate + NADP(+) = 3-dehydroshikimate + NADPH + H(+) [RHEA:17737]
Step 5 of 7: shikimate kinase (EC 2.7.1.71). Genes: aroK (GRI91_03180, A0A6I4T391)
  shikimate + ATP = 3-phosphoshikimate + ADP + H(+) [RHEA:13121]
Step 6 of 7: 3-phosphoshikimate 1-carboxyvinyltransferase (EC 2.5.1.19). Genes: aroA (GRI91_01665, A0A6I4T0J4)
  3-phosphoshikimate + phosphoenolpyruvate = 5-O-(1-carboxyvinyl)-3-phosphoshikimate + phosphate [RHEA:21256]
Step 7 of 7: chorismate synthase (EC 4.2.3.5). Genes: aroC (GRI91_04865, A0A6I4T2C7)
  5-O-(1-carboxyvinyl)-3-phosphoshikimate = chorismate + phosphate [RHEA:21020]
